Galactose metabolism in Nonomuraea deserti

Class: Carbohydrate metabolism. Proteins placed by automatic annotation (unreviewed entries).

Member: galactokinase (EC 2.7.1.6). Genes: galK (E1292_24650, A0A4V2YA16)
  alpha-D-galactose + ATP = alpha-D-galactose 1-phosphate + ADP + H(+) [RHEA:13553]
Member: UDP-glucose--hexose-1-phosphate uridylyltransferase (EC 2.7.7.12). Genes: galT (E1292_14270, A0A4R4VMR9)
  alpha-D-galactose 1-phosphate + UDP-alpha-D-glucose = alpha-D-glucose 1-phosphate + UDP-alpha-D-galactose [RHEA:13989]
Member: UDP-glucose 4-epimerase (EC 5.1.3.2). Genes: galE (E1292_15080, A0A4R4W0P2), galE (E1292_01670, A0A4R4W6J4)
  UDP-alpha-D-glucose = UDP-alpha-D-galactose [RHEA:22168]
